A KEGG organism pathway
Organism: Terricaulis silvestris (Prokaryotes > Bacteria > Alphaproteobacteria > Terricaulis)
Derived from the reference map by orthology, which does not show that the pathway is active here.

## Reaction sequence 1
1. L-Aspartate => 4-Phospho-L-aspartate. ATP + L-Aspartate <=> ADP + 4-Phospho-L-aspartate (R00480, EC 2.7.2.4). Catalysed by aspartate kinase: ask (DSM104635_01918); bifunctional aspartokinase / homoserine dehydrogenase 1: thrA (DSM104635_02948).
2. 4-Phospho-L-aspartate => L-Aspartate 4-semialdehyde. L-Aspartate 4-semialdehyde + Orthophosphate + NADP+ <=> 4-Phospho-L-aspartate + NADPH + H+ (R02291, EC 1.2.1.11). Catalysed by aspartate-semialdehyde dehydrogenase: asd2 (DSM104635_00243).
3. L-Aspartate 4-semialdehyde <=> L-Homoserine. L-Homoserine + NAD+ <=> L-Aspartate 4-semialdehyde + NADH + H+ (R01773, EC 1.1.1.3). Catalysed by bifunctional aspartokinase / homoserine dehydrogenase 1: thrA. Alternatively: L-Homoserine + NADP+ <=> L-Aspartate 4-semialdehyde + NADPH + H+ (R01775, EC 1.1.1.3). Catalysed by bifunctional aspartokinase / homoserine dehydrogenase 1: thrA.
4. L-Homoserine => O-Phospho-L-homoserine. ATP + L-Homoserine <=> ADP + O-Phospho-L-homoserine (R01771, EC 2.7.1.39). Catalysed by homoserine kinase: thrB (DSM104635_02947).
5. O-Phospho-L-homoserine => L-Threonine. O-Phospho-L-homoserine + H2O <=> L-Threonine + Orthophosphate (R01466, EC 4.2.3.1). Catalysed by threonine synthase: thrC (DSM104635_02946).

## Reaction sequence 2
1. 3-Phospho-D-glycerate <=> 3-Phosphonooxypyruvate. 3-Phospho-D-glycerate + NAD+ <=> 3-Phosphonooxypyruvate + NADH + H+ (R01513, EC 1.1.1.95). Catalysed by D-3-phosphoglycerate dehydrogenase / 2-oxoglutarate reductase: serA (DSM104635_01133), hprA_1 (DSM104635_01774).
2. 3-Phosphonooxypyruvate <=> O-Phospho-L-serine. O-Phospho-L-serine + 2-Oxoglutarate <=> 3-Phosphonooxypyruvate + L-Glutamate (R04173, EC 2.6.1.52). Catalysed by phosphoserine aminotransferase: serC (DSM104635_01131).
3. O-Phospho-L-serine => L-Serine. O-Phospho-L-serine + H2O <=> L-Serine + Orthophosphate (R00582, EC 3.1.3.3). Catalysed by phosphoserine phosphatase: serB (DSM104635_02747).

## Reaction sequence 3
1. Glycine + Lipoylprotein <=> [Protein]-S8-aminomethyldihydrolipoyllysine + CO2 (R03425, EC 1.4.4.2). Catalysed by glycine cleavage system P protein (glycine dehydrogenase) subunit 1: gcvPA (DSM104635_02648); glycine cleavage system P protein (glycine dehydrogenase) subunit 2: gcvPB (DSM104635_02646).
2. [Protein]-S8-aminomethyldihydrolipoyllysine + Tetrahydrofolate <=> Dihydrolipoylprotein + 5,10-Methylenetetrahydrofolate + Ammonia (R04125, EC 2.1.2.10). Catalysed by glycine cleavage system T protein (aminomethyltransferase): gcvT (DSM104635_02650).
3. Dihydrolipoylprotein => Lipoylprotein. Dihydrolipoylprotein + NAD+ <=> Lipoylprotein + NADH + H+ (R03815, EC 1.8.1.4). Catalysed by dihydrolipoyl dehydrogenase: lpd (DSM104635_02001), lpd3 (DSM104635_03785).
4. From the substrate of step 2: Glycine + Tetrahydrofolate => Ammonia + 5,10-Methylenetetrahydrofolate. Glycine + Tetrahydrofolate + NAD+ <=> 5,10-Methylenetetrahydrofolate + Ammonia + CO2 + NADH + H+ (R01221, EC 1.4.1.27). Catalysed by glycine cleavage system P protein (glycine dehydrogenase) subunit 1: gcvPA; glycine cleavage system P protein (glycine dehydrogenase) subunit 2: gcvPB; dihydrolipoyl dehydrogenase: lpd, lpd3; glycine cleavage system T protein (aminomethyltransferase): gcvT; glycine cleavage system H protein: gcvH (DSM104635_02649).

## Reaction sequence 4
1. L-Serine + L-Homocysteine => L-Cystathionine. L-Serine + L-Homocysteine <=> L-Cystathionine + H2O (R01290, EC 4.2.1.22). Catalysed by cystathionine beta-synthase: cbs (DSM104635_02815).
2. L-Cystathionine <=> L-Cysteine. L-Cystathionine + H2O <=> L-Cysteine + Ammonia + 2-Oxobutanoate (R01001, EC 4.4.1.1). Catalysed by cystathionine gamma-lyase: metC (DSM104635_02814).

## Reaction sequence 5 (genes listed for only part of it)
1. Betaine => N,N-Dimethylglycine. Reaction R13016. No gene is listed for this step.
2. N,N-Dimethylglycine => Sarcosine. Reaction R01564 or R01565 or R13028. No gene is listed for this step.
3. Sarcosine => Glycine. Sarcosine + H2O + Oxygen <=> Glycine + Formaldehyde + Hydrogen peroxide (R00610, EC 1.5.3.1). Catalysed by sarcosine oxidase: soxA (DSM104635_01149).
4. Glycine <=> L-Serine. 5,10-Methylenetetrahydrofolate + Glycine + H2O <=> Tetrahydrofolate + L-Serine (R00945, EC 2.1.2.1). Catalysed by glycine hydroxymethyltransferase: glyA1 (DSM104635_02142).
5. L-Serine => Pyruvate. L-Serine <=> Pyruvate + Ammonia (R00220, EC 4.3.1.19). Catalysed by threonine dehydratase: tdcB_1 (DSM104635_00840), tdcB_2 (DSM104635_02178).

## Further reactions
- L-Threonine <=> Glycine. L-Threonine <=> Glycine + Acetaldehyde (R00751, EC 4.1.2.48). Catalysed by threonine aldolase: ltaE (DSM104635_02941).
- Glycine => Glyoxylate. Glycine + H2O + Oxygen <=> Glyoxylate + Ammonia + Hydrogen peroxide (R00366, EC 1.4.3.3). Catalysed by D-amino-acid oxidase: DSM104635_01202.
- Aminoacetone => Methylglyoxal. Aminoacetone + H2O + Oxygen <=> Methylglyoxal + Ammonia + Hydrogen peroxide (R02529, EC 1.4.3.4). Catalysed by monoamine oxidase: pao (DSM104635_02979).
- Glycine => 5-Aminolevulinate. Succinyl-CoA + Glycine <=> 5-Aminolevulinate + CoA + CO2 (R00830, EC 2.3.1.37). Catalysed by 5-aminolevulinate synthase: hemA (DSM104635_02145).
- Glycine <=> L-Allothreonine. L-Allothreonine <=> Glycine + Acetaldehyde (R06171, EC 4.1.2.48). Catalysed by threonine aldolase: ltaE.
- L-Threonine => 2-Oxobutanoate. L-Threonine <=> 2-Oxobutanoate + Ammonia (R00996, EC 4.3.1.19). Catalysed by threonine dehydratase: tdcB_1, tdcB_2.
- L-Threonine => L-2-Amino-3-oxobutanoic acid. L-Threonine + NAD+ <=> L-2-Amino-3-oxobutanoic acid + NADH + H+ (R01465, EC 1.1.1.103). Catalysed by threonine 3-dehydrogenase: tdh (DSM104635_00488).
- L-Serine => L-Cysteine. L-Serine + Hydrogen sulfide <=> L-Cysteine + H2O (R00891, EC 4.2.1.22). Catalysed by cystathionine beta-synthase: cbs.
- L-Serine => L-Tryptophan. L-Serine + Indoleglycerol phosphate <=> L-Tryptophan + D-Glyceraldehyde 3-phosphate + H2O (R02722, EC 4.2.1.20). Catalysed by tryptophan synthase alpha chain: trpA (DSM104635_03509); tryptophan synthase beta chain: trpB (DSM104635_03507).
- D-Glycerate <=> Hydroxypyruvate. D-Glycerate + NAD+ <=> Hydroxypyruvate + NADH + H+ (R01388, EC 1.1.1.29). Catalysed by glycerate dehydrogenase: hprA_3 (DSM104635_03479).
- D-Glycerate => 3-Phospho-D-glycerate. ATP + D-Glycerate <=> ADP + 3-Phospho-D-glycerate (R01514, EC 2.7.1.31). Catalysed by D-glycerate 3-kinase: DSM104635_01360.
- 2-Phospho-D-glycerate <=> 3-Phospho-D-glycerate (R01518, EC 5.4.2.11). Catalysed by 2,3-bisphosphoglycerate-dependent phosphoglycerate mutase: gpmA (DSM104635_03357).

Name of this pathway: Glycine, serine and threonine metabolism - Terricaulis silvestris
KEGG pathway tsv00260
Class: Metabolism > Amino acid metabolism

Serine is derived from 3-phospho-D-glycerate, an intermediate of glycolysis, and glycine is derived from serine. Threonine is an essential amino acid, which animals cannot synthesize. In bacteria and plants, threonine is derived from aspartate.

## Modules complete in this genome
- Serine biosynthesis, glycerate-3P => serine (M00020)
- Cysteine biosynthesis, homocysteine + serine => cysteine (M00338)
- Threonine biosynthesis, aspartate => homoserine => threonine (M00018)
- Glycine cleavage system (M00621)
